Protein lipoylation via endogenous pathway in Wenjunlia vitaminophila

Class: Protein modification. Proteins placed by automatic annotation (unreviewed entries).

Sub-pathway: protein N(6)-(lipoyl)lysine from octanoyl-[acyl-carrier-protein]
Step 1 of 2: lipoyl(octanoyl) transferase (EC 2.3.1.181). Genes: lipB (AQ490_12750, A0A0T6LL02)
  octanoyl-[ACP] + L-lysyl-[protein] = N(6)-octanoyl-L-lysyl-[protein] + holo-[ACP] + H(+) [RHEA:17665]
Step 2 of 2: lipoyl synthase (EC 2.8.1.8). Genes: lipA (AQ490_12745, A0A0T6LL07)
  [[Fe-S] cluster scaffold protein carrying a second [4Fe-4S](2+) cluster] + N(6)-octanoyl-L-lysyl-[protein] + 2 oxidized [2Fe-2S]-[ferredoxin] + 2 S-adenosyl-L-methionine + 4 H(+) = [[Fe-S] cluster scaffold protein] + N(6)-[(R)-dihydrolipoyl]-L-lysyl-[protein] + 4 Fe(3+) + 2 hydrogen sulfide + 2 5'-deoxyadenosine + 2 L-methionine + 2 reduced [2Fe-2S]-[ferredoxin] [RHEA:16585]
